# EIN3 targets

Organism: Arabidopsis thaliana
Source: PlantRegMap

Targets with a motif in open or footprinted chromatin (127):
ABF2, ACA2, APR1, APR3, ARLA1C, AT1G05925, AT1G05930, AT1G11185, AT1G16100, AT1G19400, AT1G24160, AT1G24610, AT1G50110, AT1G55928, AT1G56290, AT1G57770, AT1G59710, AT1G67050, AT1G70950, AT1G75280, AT1G75290, AT1G77640, AT1G77670, AT1G78210, AT2G02050,
AT2G05500, AT2G05510, AT2G15860, AT2G18370, AT2G20710, AT2G27680, AT2G32487, AT2G35859, AT2G36930, AT2G37050, AT2G43140, AT3G01430, AT3G04930, AT3G09040, AT3G09050, AT3G11395, AT3G15130, AT3G15358, AT3G19470, AT3G24120, AT3G27360, AT3G45620, AT3G47965, AT3G56200, AT3G63020,
AT3G63460, AT4G03115, AT4G03120, AT4G10810, AT4G14930, AT4G19220, AT4G27654, AT4G29260, AT4G33180, AT4G34540, AT4G35985, AT4G39150, AT4G39610, AT5G02021, AT5G09380, AT5G09390, AT5G11425, AT5G11430, AT5G13500, AT5G13520, AT5G14430, AT5G15260, AT5G15948, AT5G15950, AT5G24640,
AT5G26220, AT5G42880, AT5G47360, AT5G48590, AT5G57400, AT5G59960, AT5G63168, ATAUX2-11, BIN4, BZR1, CFM2, CIB1, CYP704B1, DFL2, DHAR2, DI19, DIN2, EBF2, ECA4, EMB2453, ERA1, GEA6, GGPS1, GUS1, HIPP27,
HOS15, Hsp89.1, ILP1, JAZ1, KMS1, LLG2, LSU1, LSU2, LSU3, MIR171c, MTO3, NHX8, PHT3;3, PI4K GAMMA 4, PRA1.A3, RCE1, SBP1, SKIP1, TAF11, TBL11, TMKL1, TMT2, UBP1B, UMAMIT38, UPL6,
WAKL6, WRKY30

Transcription factor gene: AT3G20770
